# Arginine and proline metabolism - Perca flavescens (yellow perch)
KEGG pathway pflv00330
Organism: Perca flavescens (yellow perch) (Eukaryotes > Animals > Fishes > other Teleostei)
Projected from a reference pathway through KEGG orthologs, so not all of it need apply to this organism.
Class: Metabolism > Amino acid metabolism

[Proline metabolism (module M00972, complete in this genome)]
(1) L-Ornithine <=> L-Glutamate 5-semialdehyde. L-Ornithine + 2-Oxoglutarate <=> L-Glutamate 5-semialdehyde + L-Glutamate (R00667, EC 2.6.1.13). Catalysed by ornithine--oxo-acid transaminase: oat (114547695).
(2) L-Glutamate 5-semialdehyde <=> (S)-1-Pyrroline-5-carboxylate. L-Glutamate 5-semialdehyde <=> (S)-1-Pyrroline-5-carboxylate + H2O (R03314). Non-enzymatic.
(3) (S)-1-Pyrroline-5-carboxylate <=> L-Proline. L-Proline + NAD+ <=> (S)-1-Pyrroline-5-carboxylate + NADH + H+ (R01248, EC 1.5.1.2). Catalysed by pyrroline-5-carboxylate reductase: pycr1b (114545287), pycr3 (114561158), 114569652. Alternatively: L-Proline + NADP+ <=> (S)-1-Pyrroline-5-carboxylate + NADPH + H+ (R01251, EC 1.5.1.2). Catalysed by pyrroline-5-carboxylate reductase: pycr1b, pycr3, 114569652.
(4) L-Proline => (S)-1-Pyrroline-5-carboxylate. L-Proline + Quinone <=> (S)-1-Pyrroline-5-carboxylate + Hydroquinone (R01253, EC 1.5.5.2). Catalysed by proline dehydrogenase: prodhb (114555732), prodha (114571238).

[Creatine pathway (module M00047, complete in this genome)]
(1) L-Arginine <=> Guanidinoacetate. L-Arginine + Glycine <=> L-Ornithine + Guanidinoacetate (R00565, EC 2.1.4.1). Catalysed by glycine amidinotransferase: gatm (114553990).
(2) Guanidinoacetate => Creatine. S-Adenosyl-L-methionine + Guanidinoacetate <=> S-Adenosyl-L-homocysteine + Creatine (R01883, EC 2.1.1.2). Catalysed by guanidinoacetate N-methyltransferase: gamt (114561283).
(3) Creatine => Phosphocreatine. ATP + Creatine <=> ADP + Phosphocreatine (R01881, EC 2.7.3.2). Catalysed by creatine kinase: ckba (114547457), 114555302, ckmt1 (114559843), ckmt2a (114570758); creatine kinase M-type: zgc:172076 (114546417), ckmb (114552229), ckma (114567400).
(4) Phosphocreatine => Creatinine. Phosphocreatine <=> Creatinine + Orthophosphate (R07420). Non-enzymatic.

[Proline biosynthesis, glutamate => proline (module M00015, complete in this genome)]
(1) L-Glutamate => L-Glutamyl 5-phosphate. ATP + L-Glutamate <=> ADP + L-Glutamyl 5-phosphate (R00239, EC 2.7.2.11). Catalysed by delta-1-pyrroline-5-carboxylate synthetase: aldh18a1 (114548124), 114572513.
(2) L-Glutamyl 5-phosphate => L-Glutamate 5-semialdehyde. L-Glutamate 5-semialdehyde + Orthophosphate + NADP+ <=> L-Glutamyl 5-phosphate + NADPH + H+ (R03313, EC 1.2.1.41). Catalysed by delta-1-pyrroline-5-carboxylate synthetase: aldh18a1, 114572513.
(3) L-Glutamate 5-semialdehyde <=> (S)-1-Pyrroline-5-carboxylate. L-Glutamate 5-semialdehyde <=> (S)-1-Pyrroline-5-carboxylate + H2O (R03314). Non-enzymatic.
(4) (S)-1-Pyrroline-5-carboxylate <=> L-Proline. Reaction R01251 (pycr1b, pycr3, 114569652), as in step 3 of module M00972.

[Polyamine biosynthesis, arginine => ornithine => putrescine (module M00134, complete in this genome)]
(1) L-Arginine => L-Ornithine. L-Arginine + H2O <=> L-Ornithine + Urea (R00551, EC 3.5.3.1). Catalysed by arginase: arg2 (114547270), 114548518.
(2) L-Ornithine => Putrescine. L-Ornithine <=> Putrescine + CO2 (R00670, EC 4.1.1.17). Catalysed by ornithine decarboxylase: odc1 (114546989), 114553758, 114553759, 114554722, 114554723, 114554724.

[GABA biosynthesis, eukaryotes, putrescine => GABA (module M00135, complete in this genome)]
(1) Putrescine => N-Acetylputrescine. Reaction R01156. No gene is listed for this step.
(2) N-Acetylputrescine => N4-Acetylaminobutanal. N-Acetylputrescine + H2O + Oxygen <=> N4-Acetylaminobutanal + Ammonia + Hydrogen peroxide (R04025, EC 1.4.3.4). Catalysed by monoamine oxidase: 114563921, 114564265, si:ch211-127i16.2 (114571304).
(3) N4-Acetylaminobutanal => 4-Acetamidobutanoate. N4-Acetylaminobutanal + NAD+ + H2O <=> 4-Acetamidobutanoate + NADH + H+ (R05050, EC 1.2.1.3). Catalysed by aldehyde dehydrogenase (NAD+): 114552712, 114553232, aldh2 (114556981), aldh3a2b (114567257), aldh16a1 (114569270); aldehyde dehydrogenase family 9 member A1: aldh9a1b (114564803), 114567870; aldehyde dehydrogenase family 7 member A1: aldh7a1 (114561474).
(4) 4-Acetamidobutanoate => 4-Aminobutanoate. Reaction R01987. No gene is listed for this step.

[Polyamine biosynthesis, arginine => agmatine => putrescine => spermidine (module M00133, partly present)]
(1) L-Arginine => Agmatine. Reaction R00566. No gene is listed for this step.
(2) Agmatine => Putrescine. Reaction R01157. No gene is listed for this step.
(3) New starting compound: S-Adenosyl-L-methionine => S-Adenosylmethioninamine. S-Adenosyl-L-methionine + H+ <=> S-Adenosylmethioninamine + CO2 (R00178, EC 4.1.1.50). Catalysed by S-adenosylmethionine decarboxylase: amd1 (114573211).
(4) S-Adenosylmethioninamine + Putrescine => Spermidine. S-Adenosylmethioninamine + Putrescine <=> 5'-Methylthioadenosine + Spermidine (R01920, EC 2.5.1.16). Catalysed by spermidine synthase: srm (114558998).

[Further reactions]
L-Glutamate 5-semialdehyde => L-Glutamate. L-Glutamate 5-semialdehyde + NADP+ + H2O <=> L-Glutamate + NADPH + H+ (R13148, EC 1.2.1.88). Catalysed by 1-pyrroline-5-carboxylate dehydrogenase: aldh4a1 (114554134).
L-Arginine => N(omega)-Hydroxyarginine. L-Arginine + Oxygen + NADPH + H+ <=> N(omega)-Hydroxyarginine + NADP+ + H2O (R00558, EC 1.14.13.39). Catalysed by nitric-oxide synthase, brain: nos1 (114555256).
N(omega)-Hydroxyarginine => Nitric oxide. NADPH + 2 N(omega)-Hydroxyarginine + 2 Oxygen + H+ <=> NADP+ + 2 Nitric oxide + 2 L-Citrulline + 2 H2O (R00111, EC 1.14.13.39). Catalysed by nitric-oxide synthase, brain: nos1.
4-Guanidinobutanoate <=> 4-Aminobutanoate. 4-Guanidinobutanoate + H2O <=> 4-Aminobutanoate + Urea (R01990, EC 3.5.3.7). Catalysed by taurocyamine/4-guanidinobutanoate/3-guanidinopropanoate hydrolase: agmat (114559066).
4-Aminobutanoate => 4-Guanidinobutanoate. L-Arginine + 4-Aminobutanoate <=> L-Ornithine + 4-Guanidinobutanoate (R01989, EC 2.1.4.1). Catalysed by glycine amidinotransferase: gatm.
4-Aminobutanoate => Homocarnosine. Homocarnosine + H2O <=> 4-Aminobutanoate + L-Histidine (R01992, EC 3.4.13.18). Catalysed by cytosolic nonspecific dipeptidase: 114546188, 114568612.
Putrescine => 4-Aminobutyraldehyde. Putrescine + Oxygen + H2O <=> 4-Aminobutyraldehyde + Ammonia + Hydrogen peroxide (R01151, EC 1.4.3.22). Catalysed by diamine oxidase: aoc1 (114548835), 114549419.
4-Aminobutyraldehyde => 4-Aminobutanoate. 4-Aminobutyraldehyde + NADP+ + H2O <=> 4-Aminobutanoate + NADPH + H+ (R01986, EC 1.2.1.3). Catalysed by aldehyde dehydrogenase (NAD+): 114552712, 114553232, aldh2, aldh3a2b, aldh16a1; aldehyde dehydrogenase family 9 member A1: aldh9a1b, 114567870; aldehyde dehydrogenase family 7 member A1: aldh7a1.
4-Aminobutyraldehyde => 4-Aminobutanoate. 4-Aminobutyraldehyde + NAD+ + H2O <=> 4-Aminobutanoate + NADH + H+ (R02549, EC 1.2.1.3). Catalysed by aldehyde dehydrogenase (NAD+): 114552712, 114553232, aldh2, aldh3a2b, aldh16a1; aldehyde dehydrogenase family 9 member A1: aldh9a1b, 114567870; aldehyde dehydrogenase family 7 member A1: aldh7a1.
Putrescine => N-Acetylputrescine. Acetyl-CoA + Putrescine <=> CoA + N-Acetylputrescine (R01154, EC 2.3.1.57). Catalysed by diamine N-acetyltransferase: sat2a.1 (114545880), sat1 (114549155), sat2b (114566636), 114567082.
S-Adenosylmethioninamine + Spermidine => Spermine. S-Adenosylmethioninamine + Spermidine <=> 5'-Methylthioadenosine + Spermine (R02869, EC 2.5.1.22). Catalysed by spermine synthase: sms (114566513).
Spermine => Spermidine. Spermine + Oxygen + H2O <=> Spermidine + 3-Aminopropanal + Hydrogen peroxide (R09076, EC 1.5.3.16). Catalysed by spermine oxidase: smox (114546101).
L-Glutamate 5-semialdehyde => L-Glutamate. L-Glutamate 5-semialdehyde + NAD+ + H2O <=> L-Glutamate + NADH + H+ (R00245, EC 1.2.1.88). Catalysed by 1-pyrroline-5-carboxylate dehydrogenase: aldh4a1.
(S)-1-Pyrroline-5-carboxylate => L-Glutamate. (S)-1-Pyrroline-5-carboxylate + NAD+ + 2 H2O <=> L-Glutamate + NADH + H+ (R00707, EC 1.2.1.88). Catalysed by 1-pyrroline-5-carboxylate dehydrogenase: aldh4a1.
L-Proline => Hydroxyproline. L-Proline + 2-Oxoglutarate + Oxygen <=> Hydroxyproline + Succinate + CO2 (R01252, EC 1.14.11.2). Catalysed by prolyl 4-hydroxylase: 114548471, p4ha3 (114552551), p4ha2 (114566213), p4ha1b (114571829).
Hydroxyproline => L-1-Pyrroline-3-hydroxy-5-carboxylate. Hydroxyproline + Quinone <=> L-1-Pyrroline-3-hydroxy-5-carboxylate + Hydroquinone (R03295, EC 1.5.5.3). Catalysed by hydroxyproline dehydrogenase: prodh2 (114548408).
L-1-Pyrroline-3-hydroxy-5-carboxylate => Hydroxyproline. Hydroxyproline + NAD+ <=> L-1-Pyrroline-3-hydroxy-5-carboxylate + NADH + H+ (R03291, EC 1.5.1.2). Catalysed by pyrroline-5-carboxylate reductase: pycr1b, pycr3, 114569652.
L-1-Pyrroline-3-hydroxy-5-carboxylate => Hydroxyproline. Hydroxyproline + NADP+ <=> L-1-Pyrroline-3-hydroxy-5-carboxylate + NADPH + H+ (R03293, EC 1.5.1.2). Catalysed by pyrroline-5-carboxylate reductase: pycr1b, pycr3, 114569652.
L-4-Hydroxyglutamate semialdehyde => L-erythro-4-Hydroxyglutamate. L-erythro-4-Hydroxyglutamate + NADH + H+ <=> L-4-Hydroxyglutamate semialdehyde + NAD+ + H2O (R05051, EC 1.2.1.88). Catalysed by 1-pyrroline-5-carboxylate dehydrogenase: aldh4a1.
L-erythro-4-Hydroxyglutamate => (4R)-4-Hydroxy-2-oxoglutarate. L-erythro-4-Hydroxyglutamate + 2-Oxoglutarate <=> (4R)-4-Hydroxy-2-oxoglutarate + L-Glutamate (R05052, EC 2.6.1.1). Catalysed by aspartate aminotransferase, cytoplasmic: got1l1 (114556412), got1 (114571840), 114572695; aspartate aminotransferase, mitochondrial: got2 (114558307).
(4R)-4-Hydroxy-2-oxoglutarate => Glyoxylate + Pyruvate. (4R)-4-Hydroxy-2-oxoglutarate <=> Pyruvate + Glyoxylate (R00471, EC 4.1.3.16). Catalysed by 4-hydroxy-2-oxoglutarate aldolase: hoga1 (114570716).
L-1-Pyrroline-3-hydroxy-5-carboxylate => L-erythro-4-Hydroxyglutamate. L-1-Pyrroline-3-hydroxy-5-carboxylate + NAD+ + 2 H2O <=> L-erythro-4-Hydroxyglutamate + NADH + H+ (R04444, EC 1.2.1.88). Catalysed by 1-pyrroline-5-carboxylate dehydrogenase: aldh4a1.
L-1-Pyrroline-3-hydroxy-5-carboxylate => L-erythro-4-Hydroxyglutamate. L-1-Pyrroline-3-hydroxy-5-carboxylate + NADP+ + 2 H2O <=> L-erythro-4-Hydroxyglutamate + NADPH + H+ (R04445, EC 1.2.1.88). Catalysed by 1-pyrroline-5-carboxylate dehydrogenase: aldh4a1.
D-Proline => 1-Pyrroline-2-carboxylate. D-Proline + Oxygen <=> 1-Pyrroline-2-carboxylate + Hydrogen peroxide (R02894, EC 1.4.3.3). Catalysed by D-amino-acid oxidase: dao (114555248).
Peptide => L-Proline. Peptide + H2O <=> L-Proline + Peptide (R00135, EC 3.4.11.5). Catalysed by cytosol aminopeptidase: lap3 (114570492).
trans-3-Hydroxy-L-proline => 1-Pyrroline-2-carboxylate. trans-3-Hydroxy-L-proline <=> 1-Pyrroline-2-carboxylate + H2O (R04374, EC 4.2.1.77). Catalysed by trans-L-3-hydroxyproline dehydratase: l3hypdh (114573751).

[Modules complete in this genome]
Polyamine biosynthesis, arginine => ornithine => putrescine (M00134)
GABA biosynthesis, eukaryotes, putrescine => GABA (M00135)
Creatine pathway (M00047)
Proline biosynthesis, glutamate => proline (M00015)
Proline degradation, proline => glutamate (M00970)
Proline metabolism (M00972)
